Glycogen metabolism in Tetraodon nigroviridis

Class: Glycan biosynthesis. Proteins placed by automatic annotation (unreviewed entries).

Other members. Genes: ENSTNIG00000011888.1 (H3C363), ENSTNIG00000009497.1 (H3C3D1), ENSTNIG00000005783.1 (H3C7R7), ENSTNIG00000002018.1 (H3C860)
